MapMan bin: External stimuli response > gravity > sensing and signalling > transcription factor (SHR)
Species: Physcomitrium patens
Database: MapMan bin assignment (MapMan store resource 542)
Identifier: 26.3.1.4
Parent bin: External stimuli response > gravity > sensing and signalling

Genes assigned to this bin (2):
- pp3c3_4950v3.1
- pp3c7_24880v3.1
